Organism: Prunus persica
Source: PlantRegMap
Method: promoter motif matches that lie in conserved elements or pass the FunTFBS conservation filter

Targets with a functional binding site (FunTFBS) (21):
Prupe.1G249900, Prupe.1G487500, Prupe.1G520300, Prupe.2G330300, Prupe.3G117500, Prupe.3G158500, Prupe.3G158600, Prupe.3G192700, Prupe.3G299200, Prupe.4G076000, Prupe.4G076100, Prupe.4G081100, Prupe.4G173000, Prupe.5G082800, Prupe.5G084600, Prupe.6G173200, Prupe.7G022200, Prupe.7G090200, Prupe.7G214300, Prupe.8G024600, Prupe.8G058000

Targets with a motif in a conserved element (30):
Prupe.1G068400, Prupe.1G244800, Prupe.1G288400, Prupe.1G338700, Prupe.2G086600, Prupe.2G116700, Prupe.2G134200, Prupe.2G222100, Prupe.2G298400, Prupe.2G302500, Prupe.3G100400, Prupe.3G232900, Prupe.3G243200, Prupe.4G024800, Prupe.4G034700, Prupe.4G053400, Prupe.4G069200, Prupe.4G082900, Prupe.4G284400, Prupe.5G171300, Prupe.5G183500, Prupe.5G199700, Prupe.5G212600, Prupe.6G103000, Prupe.6G268300,
Prupe.6G332700, Prupe.7G079000, Prupe.7G175800, Prupe.7G271900, Prupe.8G087800

Regulon: Prupe.1G019100 targets
